Glycolysis in Brucella abortus 2308

Class: Carbohydrate degradation. Proteins placed by automatic annotation (unreviewed entries).

Sub-pathway: D-glyceraldehyde 3-phosphate and glycerone phosphate from D-glucose
Step 4 of 4: fructose-bisphosphate aldolase (EC 4.1.2.13). Genes: fbaA (BAB2_0365, Q2YIQ8)
  beta-D-fructose 1,6-bisphosphate = D-glyceraldehyde 3-phosphate + dihydroxyacetone phosphate [RHEA:14729]

Sub-pathway: D-glyceraldehyde 3-phosphate from glycerone phosphate
Step 1 of 1: triose-phosphate isomerase (EC 5.3.1.1). Genes: tpiA-1 (BAB1_1161, Q2YRR7)
  D-glyceraldehyde 3-phosphate = dihydroxyacetone phosphate [RHEA:18585]

Sub-pathway: pyruvate from D-glyceraldehyde 3-phosphate
Step 2 of 5: phosphoglycerate kinase (EC 2.7.2.3). Genes: pgk (BAB1_1742, Q2YRD9)
  (2R)-3-phosphoglycerate + ATP = (2R)-3-phospho-glyceroyl phosphate + ADP [RHEA:14801]
Step 5 of 5: pyruvate kinase (EC 2.7.1.40). Genes: pyk (BAB1_1761, Q2YRY5)
  pyruvate + ATP = phosphoenolpyruvate + ADP + H(+) [RHEA:18157]
